DTTP biosynthesis in Rummeliibacillus stabekisii

Class: Pyrimidine metabolism. Proteins placed by automatic annotation (unreviewed entries).

Member: thymidylate synthase (EC 2.1.1.45). Genes: thyA (ATY39_07690, A0A143HC55)
  dUMP + (6R)-5,10-methylene-5,6,7,8-tetrahydrofolate = 7,8-dihydrofolate + dTMP [RHEA:12104]
